Organism: Callithrix jacchus

Receptors in cell-cell communication lists:
- LEPR: listed by ConnectomeDB2025; inferred from the human pair; PMID 11344130

Ligand: APOD